Nicotinate and nicotinamide metabolism - Candidatus Izimoplasma sp. HR1
KEGG pathway mbj00760
Organism: Candidatus Izimoplasma sp. HR1 (Prokaryotes > Bacteria > Mycoplasmatota > Izemoplasma)
The steps and any description are KEGG's general ones. This genome's genes are matched to them by orthology.
Class: Metabolism > Metabolism of cofactors and vitamins

## NAD biosynthesis, aspartate => quinolinate => NAD (module M00115, partly present)
(1) L-Aspartate => Iminoaspartate. Reaction R00481 or R07410 or R07407. No gene is listed for this step.
(2) Iminoaspartate => Quinolinate. Reaction R04292. No gene is listed for this step.
(3) Quinolinate => Nicotinate D-ribonucleotide. Nicotinate D-ribonucleotide + Diphosphate + CO2 <=> Quinolinate + 5-Phospho-alpha-D-ribose 1-diphosphate (R03348, EC 2.4.2.19). Catalysed by nicotinate-nucleotide pyrophosphorylase (carboxylating): nadC (KQ51_01142).
(4) Nicotinate D-ribonucleotide <=> Deamino-NAD+. ATP + Nicotinate D-ribonucleotide <=> Diphosphate + Deamino-NAD+ (R03005, EC 2.7.7.18). Catalysed by nicotinate-nucleotide adenylyltransferase: nadD (KQ51_01436).
(5) Deamino-NAD+ => NAD+. ATP + Deamino-NAD+ + L-Glutamine + H2O <=> AMP + Diphosphate + NAD+ + L-Glutamate (R00257, EC 6.3.5.1). Catalysed by NAD+ synthase (glutamine-hydrolysing): nadE (KQ51_01435).

## Further reactions
  Nicotinate D-ribonucleotide <=> Nicotinate. Nicotinate D-ribonucleotide + Diphosphate + ADP + Orthophosphate <=> Nicotinate + 5-Phospho-alpha-D-ribose 1-diphosphate + ATP + H2O + H+ (R01724, EC 6.3.4.21). Catalysed by nicotinate phosphoribosyltransferase: pncB2 (KQ51_00621).
  Nicotinate D-ribonucleotide => Nicotinate D-ribonucleoside. Nicotinate D-ribonucleotide + H2O <=> Nicotinate D-ribonucleoside + Orthophosphate (R03346, EC 3.1.3.5). Catalysed by 5'/3'-nucleotidase: surE (KQ51_00265); 5'-nucleotidase / UDP-sugar diphosphatase: yhcR (KQ51_01003).
  Nicotinate D-ribonucleoside <=> Nicotinate. Nicotinate D-ribonucleoside + Orthophosphate <=> Nicotinate + alpha-D-Ribose 1-phosphate + H+ (R02295, EC 2.4.2.1). Catalysed by purine-nucleoside phosphorylase: punA (KQ51_00919); purine-nucleoside phosphorylase: deoD_2 (KQ51_01272).
  Nicotinamide D-ribonucleotide <=> NAD+. ATP + Nicotinamide D-ribonucleotide <=> Diphosphate + NAD+ (R00137, EC 2.7.7.18). Catalysed by nicotinate-nucleotide adenylyltransferase: nadD.
  Nicotinamide D-ribonucleotide => Nicotinamide-beta-riboside. Nicotinamide D-ribonucleotide + H2O <=> Nicotinamide-beta-riboside + Orthophosphate (R02323, EC 3.1.3.5). Catalysed by 5'/3'-nucleotidase: surE; 5'-nucleotidase / UDP-sugar diphosphatase: yhcR.
  Nicotinamide-beta-riboside <=> Nicotinamide. Nicotinamide-beta-riboside + Orthophosphate <=> Nicotinamide + alpha-D-Ribose 1-phosphate (R02294, EC 2.4.2.1). Catalysed by purine-nucleoside phosphorylase: punA; purine-nucleoside phosphorylase: deoD_2.
